Aliivibrio_sp__A11_bc57__testmultiplegenomes_RAST_fbamodel_SEED_model (TheMEMOLab/SalmonMicrobialGenomeAtlas_SMGA): Reactions with no subsystem (part 3 of 3)
Organism: Aliivibrio sp.
309 reactions and 248 genes.

- 2 GSH + H+ + Arsenate <=> H2O + Oxidized glutathione + Arsenite in the cytosol_0. arsenate reductase, encoded by Aliivibrio_sp._A11_bc57__testmultiplegenomes.RAST.CDS.439.
- H2O + ATP + Selenomethionine => Phosphate + PPi + H+ + Se-Adenosylselenomethionine in the cytosol_0. ATP L selenomethione S adenosyltransferase (EC 2.5.1.6), encoded by Aliivibrio_sp._A11_bc57__testmultiplegenomes.RAST.CDS.2111 or Aliivibrio_sp._A11_bc57__testmultiplegenomes.RAST.CDS.1828.
- NAD + TTP => NADP + H+ + dTDP in the cytosol_0. NAD kinase (dTTP) (EC 2.7.1.23), encoded by Aliivibrio_sp._A11_bc57__testmultiplegenomes.RAST.CDS.2.
- H2O + gly-pro-L => Glycine + L-Proline in the cytosol_0. methionyl aminopeptidase, encoded by Aliivibrio_sp._A11_bc57__testmultiplegenomes.RAST.CDS.41 or Aliivibrio_sp._A11_bc57__testmultiplegenomes.RAST.CDS.883 or Aliivibrio_sp._A11_bc57__testmultiplegenomes.RAST.CDS.1854 or Aliivibrio_sp._A11_bc57__testmultiplegenomes.RAST.CDS.1634.
- L-Proline + Ubiquinone-8 => H+ + 1-Pyrroline-5-carboxylate + Ubiquinol-8 in the cytosol_0. proline oxidase (EC 1.5.1.2), encoded by Aliivibrio_sp._A11_bc57__testmultiplegenomes.RAST.CDS.3996.
- ATP + CoA + fa4 => PPi + AMP + fa4coa in the cytosol_0. FACOAL150(anteiso) (EC 6.2.1.3), encoded by Aliivibrio_sp._A11_bc57__testmultiplegenomes.RAST.CDS.2553 or Aliivibrio_sp._A11_bc57__testmultiplegenomes.RAST.CDS.1718 or Aliivibrio_sp._A11_bc57__testmultiplegenomes.RAST.CDS.311 or Aliivibrio_sp._A11_bc57__testmultiplegenomes.RAST.CDS.2561.
- (R)-3-Hydroxyacyl-[acyl-carrier protein] <=> H2O + But-2-enoyl-[acyl-carrier protein] in the cytosol_0. 3-hydroxyacyl-[acyl-carrier-protein] dehydratase (n-C4:0) (EC 4.2.1.58), encoded by Aliivibrio_sp._A11_bc57__testmultiplegenomes.RAST.CDS.873.
- ATP + 1,2-Diisopentadecanoyl-sn-glycerol <=> ADP + 1,2-diisopentadecanoyl-sn-glycerol 3-phosphate in the cytosol_0. isopentadecanoyl-Diacylglycerol kinase (EC 2.7.1.107), encoded by Aliivibrio_sp._A11_bc57__testmultiplegenomes.RAST.CDS.1849.
- CTP + 1,2-diisopentadecanoyl-sn-glycerol 3-phosphate => PPi + H+ + CDP-1,2-diisopentadecanoylglycerol in the cytosol_0. isopentadecanoyl-phosphatidate cytidylyltransferase (EC 2.7.7.41), encoded by Aliivibrio_sp._A11_bc57__testmultiplegenomes.RAST.CDS.47.
- ATP + 1,2-Diacyl-sn-glycerol dihexadecanoyl => ADP + 1,2-dihexadecanoyl-sn-glycerol 3-phosphate in the cytosol_0. diacylglycerol kinase (n-C16:0) (EC 2.7.1.107), encoded by Aliivibrio_sp._A11_bc57__testmultiplegenomes.RAST.CDS.1849.
- CTP + 1,2-dihexadecanoyl-sn-glycerol 3-phosphate => PPi + H+ + CDP-1,2-dihexadecanoylglycerol in the cytosol_0. CDP-diacylglycerol synthetase (n-C16:0) (EC 2.7.7.41), encoded by Aliivibrio_sp._A11_bc57__testmultiplegenomes.RAST.CDS.47.
- ATP + NH3 + Undecaprenyl-diphospho-N-acetylmuramoyl-(N-acetylglucosamine)-L-alanyl-D-glutamyl-L-lysyl-D-alanyl-D-alanine => ADP + Phosphate + H+ + Undecaprenyl-diphospho-N-acetylmuramoyl-(N-acetylglucosamine)-L-alanyl-D-glutaminyl-L-lysyl-D-alanyl-D-alanine in the cytosol_0. Undecaprenyl-diphospho-N-acetylmuramoyl-(N-acetylglucosamine)- (EC 6.3.1.2), encoded by Aliivibrio_sp._A11_bc57__testmultiplegenomes.RAST.CDS.2162.
- 11-methyl-3-hydroxy-dodecanoyl-ACP <=> H2O + 11-methyl-trans-dodec-2-enoyl-ACP in the cytosol_0. 11-methyl-3-hydroxy-dodecanoyl-ACP hydro-lyase (EC 4.2.1.0), encoded by Aliivibrio_sp._A11_bc57__testmultiplegenomes.RAST.CDS.873 or Aliivibrio_sp._A11_bc57__testmultiplegenomes.RAST.CDS.53.
- 6-methyl-3-hydroxy-octanoyl-ACP <=> H2O + 6-methyl-trans-oct-2-enoyl-ACP in the cytosol_0. 6-methyl-3-hydroxy-octanoyl-ACP hydro-lyase (EC 4.2.1.0), encoded by Aliivibrio_sp._A11_bc57__testmultiplegenomes.RAST.CDS.873.
- => RNA transcription in the cytosol_0. RNA transcription, encoded by Aliivibrio_sp._A11_bc57__testmultiplegenomes.RAST.CDS.2564 and Aliivibrio_sp._A11_bc57__testmultiplegenomes.RAST.CDS.318 and Aliivibrio_sp._A11_bc57__testmultiplegenomes.RAST.CDS.2256 and Aliivibrio_sp._A11_bc57__testmultiplegenomes.RAST.CDS.1768 and (Aliivibrio_sp._A11_bc57__testmultiplegenomes.RAST.CDS.2410 or Aliivibrio_sp._A11_bc57__testmultiplegenomes.RAST.CDS.2409) and (Aliivibrio_sp._A11_bc57__testmultiplegenomes.RAST.CDS.2410 or Aliivibrio_sp._A11_bc57__testmultiplegenomes.RAST.CDS.2409) and Aliivibrio_sp._A11_bc57__testmultiplegenomes.RAST.CDS.2014 and Aliivibrio_sp._A11_bc57__testmultiplegenomes.RAST.CDS.2725.
- (R)-3-hydroxy-cis-dodec-5-enoyl-[acyl-carrier protein] <=> H2O + trans-3-cis-5-dodecenoyl-[acyl-carrier protein] in the cytosol_0. 3-hydroxyacyl-[acyl-carrier-protein] dehydratase (n-C12:1) (EC 4.2.1.61), encoded by Aliivibrio_sp._A11_bc57__testmultiplegenomes.RAST.CDS.873 or Aliivibrio_sp._A11_bc57__testmultiplegenomes.RAST.CDS.53.
- H2O + two linked disacharide pentapeptide and tetrapeptide murein units (uncrosslinked, middle of chain) <=> D-Alanine + two linked disacharide tetrapeptide murein units (uncrosslinked, middle of chain) in the cytosol_0. murein D,D-carboxypeptidase (murein5p4p) (periplasm) (EC 3.4.16.4), encoded by Aliivibrio_sp._A11_bc57__testmultiplegenomes.RAST.CDS.1495 or Aliivibrio_sp._A11_bc57__testmultiplegenomes.RAST.CDS.1778.
- H2O + two disacharide linked murein units, pentapeptide crosslinked tetrapeptide (A2pm->D-ala) (middle of chain) <=> D-Alanine + two disacharide linked murein units, tetrapeptide corsslinked tetrapeptide (A2pm->D-ala) (middle of chain) in the cytosol_0. murein D,D-carboxypeptidase (murein5px4p) (periplasm) (EC 3.4.16.4), encoded by Aliivibrio_sp._A11_bc57__testmultiplegenomes.RAST.CDS.1495 or Aliivibrio_sp._A11_bc57__testmultiplegenomes.RAST.CDS.1778.
- (R)-3-hydroxy-cis-vacc-11-enoyl-[acyl-carrier protein] <=> H2O + trans-3-cis-11-vacceoyl-[acyl-carrier protein] in the cytosol_0. 3-hydroxyacyl-[acyl-carrier-protein] dehydratase (n-C18:1) (EC 4.2.1.61), encoded by Aliivibrio_sp._A11_bc57__testmultiplegenomes.RAST.CDS.873.
- 14-methyl-3-hydroxy-hexa-decanoyl-ACP <=> H2O + 14-methyl-trans-hexa-dec-2-enoyl-ACP in the cytosol_0. 14-methyl-3-hydroxy-hexa-decanoyl-ACP hydro-lyase (EC 4.2.1.0), encoded by Aliivibrio_sp._A11_bc57__testmultiplegenomes.RAST.CDS.53 or Aliivibrio_sp._A11_bc57__testmultiplegenomes.RAST.CDS.873.
- H2O + NAD + Aminoacetaldehyde => NADH + Glycine + 2 H+ in the cytosol_0. aldehyde dehydrogenase (aminoacetaldehyde, NAD), encoded by Aliivibrio_sp._A11_bc57__testmultiplegenomes.RAST.CDS.1119 or Aliivibrio_sp._A11_bc57__testmultiplegenomes.RAST.CDS.340.
- Acetyl-CoA + Maltose => CoA + Acetyl-maltose in the cytosol_0. Acetyl-CoA:maltose O-acetyltransferase (EC 2.3.1.79), encoded by Aliivibrio_sp._A11_bc57__testmultiplegenomes.RAST.CDS.820.
- H2O + Ala-Leu => L-Alanine + L-Leucine in the cytosol_0. aminopeptidase (EC 3.4.13.18), encoded by Aliivibrio_sp._A11_bc57__testmultiplegenomes.RAST.CDS.41 or Aliivibrio_sp._A11_bc57__testmultiplegenomes.RAST.CDS.883 or Aliivibrio_sp._A11_bc57__testmultiplegenomes.RAST.CDS.1854 or Aliivibrio_sp._A11_bc57__testmultiplegenomes.RAST.CDS.1634.
- 15-methyl-3-hydroxy-hexa-decanoyl-ACP <=> H2O + 15-methyl-trans-hexa-dec-2-enoyl-ACP in the cytosol_0. 15-methyl-3-hydroxy-hexa-decanoyl-ACP hydro-lyase (EC 4.2.1.0), encoded by Aliivibrio_sp._A11_bc57__testmultiplegenomes.RAST.CDS.873 or Aliivibrio_sp._A11_bc57__testmultiplegenomes.RAST.CDS.53.
- ATP + CoA + fa12 => PPi + AMP + fa12coa in the cytosol_0. FACOAL170(anteiso) (EC 6.2.1.3), encoded by Aliivibrio_sp._A11_bc57__testmultiplegenomes.RAST.CDS.311 or Aliivibrio_sp._A11_bc57__testmultiplegenomes.RAST.CDS.2561 or Aliivibrio_sp._A11_bc57__testmultiplegenomes.RAST.CDS.2553 or Aliivibrio_sp._A11_bc57__testmultiplegenomes.RAST.CDS.1718.
- => Protein biosynthesis in the cytosol_0. Protein biosynthesis, encoded by (Aliivibrio_sp._A11_bc57__testmultiplegenomes.RAST.CDS.1815 and Aliivibrio_sp._A11_bc57__testmultiplegenomes.RAST.CDS.2044 and Aliivibrio_sp._A11_bc57__testmultiplegenomes.RAST.CDS.1714 and Aliivibrio_sp._A11_bc57__testmultiplegenomes.RAST.CDS.2028 and Aliivibrio_sp._A11_bc57__testmultiplegenomes.RAST.CDS.1697 and Aliivibrio_sp._A11_bc57__testmultiplegenomes.RAST.CDS.1628 and Aliivibrio_sp._A11_bc57__testmultiplegenomes.RAST.CDS.2021 and Aliivibrio_sp._A11_bc57__testmultiplegenomes.RAST.CDS.985 and Aliivibrio_sp._A11_bc57__testmultiplegenomes.RAST.CDS.42 and Aliivibrio_sp._A11_bc57__testmultiplegenomes.RAST.CDS.2034 and Aliivibrio_sp._A11_bc57__testmultiplegenomes.RAST.CDS.2031 and Aliivibrio_sp._A11_bc57__testmultiplegenomes.RAST.CDS.2243 and Aliivibrio_sp._A11_bc57__testmultiplegenomes.RAST.CDS.2244 and Aliivibrio_sp._A11_bc57__testmultiplegenomes.RAST.CDS.2017 and Aliivibrio_sp._A11_bc57__testmultiplegenomes.RAST.CDS.1856 and Aliivibrio_sp._A11_bc57__testmultiplegenomes.RAST.CDS.2016 and Aliivibrio_sp._A11_bc57__testmultiplegenomes.RAST.CDS.2595 and (Aliivibrio_sp._A11_bc57__testmultiplegenomes.RAST.CDS.421 or Aliivibrio_sp._A11_bc57__testmultiplegenomes.RAST.CDS.1232) and Aliivibrio_sp._A11_bc57__testmultiplegenomes.RAST.CDS.2025 and Aliivibrio_sp._A11_bc57__testmultiplegenomes.RAST.CDS.2020 and Aliivibrio_sp._A11_bc57__testmultiplegenomes.RAST.CDS.2406 and Aliivibrio_sp._A11_bc57__testmultiplegenomes.RAST.CDS.1487 and Aliivibrio_sp._A11_bc57__testmultiplegenomes.RAST.CDS.2036 and Aliivibrio_sp._A11_bc57__testmultiplegenomes.RAST.CDS.1997 and Aliivibrio_sp._A11_bc57__testmultiplegenomes.RAST.CDS.2507 and Aliivibrio_sp._A11_bc57__testmultiplegenomes.RAST.CDS.285 and Aliivibrio_sp._A11_bc57__testmultiplegenomes.RAST.CDS.2038 and Aliivibrio_sp._A11_bc57__testmultiplegenomes.RAST.CDS.971 and Aliivibrio_sp._A11_bc57__testmultiplegenomes.RAST.CDS.2531 and Aliivibrio_sp._A11_bc57__testmultiplegenomes.RAST.CDS.1042 and Aliivibrio_sp._A11_bc57__testmultiplegenomes.RAST.CDS.2037 and Aliivibrio_sp._A11_bc57__testmultiplegenomes.RAST.CDS.2023 and Aliivibrio_sp._A11_bc57__testmultiplegenomes.RAST.CDS.2407 and Aliivibrio_sp._A11_bc57__testmultiplegenomes.RAST.CDS.1402 and Aliivibrio_sp._A11_bc57__testmultiplegenomes.RAST.CDS.1998 and Aliivibrio_sp._A11_bc57__testmultiplegenomes.RAST.CDS.2022 and Aliivibrio_sp._A11_bc57__testmultiplegenomes.RAST.CDS.2567 and Aliivibrio_sp._A11_bc57__testmultiplegenomes.RAST.CDS.2043 and (Aliivibrio_sp._A11_bc57__testmultiplegenomes.RAST.CDS.1571 or Aliivibrio_sp._A11_bc57__testmultiplegenomes.RAST.CDS.2544) and Aliivibrio_sp._A11_bc57__testmultiplegenomes.RAST.CDS.1700 and (Aliivibrio_sp._A11_bc57__testmultiplegenomes.RAST.CDS.1570 or Aliivibrio_sp._A11_bc57__testmultiplegenomes.RAST.CDS.2018) and Aliivibrio_sp._A11_bc57__testmultiplegenomes.RAST.CDS.118 and Aliivibrio_sp._A11_bc57__testmultiplegenomes.RAST.CDS.1283 and Aliivibrio_sp._A11_bc57__testmultiplegenomes.RAST.CDS.2291 and Aliivibrio_sp._A11_bc57__testmultiplegenomes.RAST.CDS.2134 and Aliivibrio_sp._A11_bc57__testmultiplegenomes.RAST.CDS.2015 and Aliivibrio_sp._A11_bc57__testmultiplegenomes.RAST.CDS.2030 and Aliivibrio_sp._A11_bc57__testmultiplegenomes.RAST.CDS.2506 and Aliivibrio_sp._A11_bc57__testmultiplegenomes.RAST.CDS.2029 and Aliivibrio_sp._A11_bc57__testmultiplegenomes.RAST.CDS.2024 and Aliivibrio_sp._A11_bc57__testmultiplegenomes.RAST.CDS.1785 and Aliivibrio_sp._A11_bc57__testmultiplegenomes.RAST.CDS.1327 and Aliivibrio_sp._A11_bc57__testmultiplegenomes.RAST.CDS.266 and Aliivibrio_sp._A11_bc57__testmultiplegenomes.RAST.CDS.255 and Aliivibrio_sp._A11_bc57__testmultiplegenomes.RAST.CDS.2040 and Aliivibrio_sp._A11_bc57__testmultiplegenomes.RAST.CDS.2035 and Aliivibrio_sp._A11_bc57__testmultiplegenomes.RAST.CDS.2027 and Aliivibrio_sp._A11_bc57__testmultiplegenomes.RAST.CDS.1764 and Aliivibrio_sp._A11_bc57__testmultiplegenomes.RAST.CDS.2026 and Aliivibrio_sp._A11_bc57__testmultiplegenomes.RAST.CDS.2032 and Aliivibrio_sp._A11_bc57__testmultiplegenomes.RAST.CDS.1788 and Aliivibrio_sp._A11_bc57__testmultiplegenomes.RAST.CDS.2594 and Aliivibrio_sp._A11_bc57__testmultiplegenomes.RAST.CDS.2013 and Aliivibrio_sp._A11_bc57__testmultiplegenomes.RAST.CDS.2033 and Aliivibrio_sp._A11_bc57__testmultiplegenomes.RAST.CDS.2504 and Aliivibrio_sp._A11_bc57__testmultiplegenomes.RAST.CDS.2135 and Aliivibrio_sp._A11_bc57__testmultiplegenomes.RAST.CDS.2039 and Aliivibrio_sp._A11_bc57__testmultiplegenomes.RAST.CDS.982 and Aliivibrio_sp._A11_bc57__testmultiplegenomes.RAST.CDS.2255 and Aliivibrio_sp._A11_bc57__testmultiplegenomes.RAST.CDS.970 and Aliivibrio_sp._A11_bc57__testmultiplegenomes.RAST.CDS.983) or Aliivibrio_sp._A11_bc57__testmultiplegenomes.RAST.CDS.59 or Aliivibrio_sp._A11_bc57__testmultiplegenomes.RAST.CDS.1379 or Aliivibrio_sp._A11_bc57__testmultiplegenomes.RAST.CDS.2405 or Aliivibrio_sp._A11_bc57__testmultiplegenomes.RAST.CDS.2408.
- H2O + Tetradecenoyl-CoA => CoA + 2 H+ + tetradecenoate in the cytosol_0. fatty-acid-CoA thioesterase (tetradecenoate), encoded by Aliivibrio_sp._A11_bc57__testmultiplegenomes.RAST.CDS.493.
- (R)-3-hydroxy-cis-palm-9-eoyl-[acyl-carrier protein] <=> H2O + trans-3-cis-9-palmitoleoyl-[acyl-carrier protein] in the cytosol_0. 3-hydroxyacyl-[acyl-carrier-protein] dehydratase (n-C16:1) (EC 4.2.1.61), encoded by Aliivibrio_sp._A11_bc57__testmultiplegenomes.RAST.CDS.873.
- H2O + NAD + Glyoxalate <=> NADH + 2 H+ + Oxalate in the cytosol_0. aldehyde dehydrogenase (glyoxylate, NAD), encoded by Aliivibrio_sp._A11_bc57__testmultiplegenomes.RAST.CDS.340 or Aliivibrio_sp._A11_bc57__testmultiplegenomes.RAST.CDS.1119.
- H2O + N-Acetyl-D-glucosamine(anhydrous)N-Acetylmuramyl-tripeptide <=> L-alanine-D-glutamate-meso-2,6-diaminoheptanedioate + N-Acetyl-D-glucosamine(anhydrous)N-Acetylmuramic acid in the cytosol_0. N-Acetyl-D-glucosamine(anhydrous)N-Acetylmuramyl-tripeptide amidase, encoded by Aliivibrio_sp._A11_bc57__testmultiplegenomes.RAST.CDS.2632 or Aliivibrio_sp._A11_bc57__testmultiplegenomes.RAST.CDS.2490.
- H2O + 1,6-anhydrous-N-Acetylmuramyl-tripeptide <=> L-alanine-D-glutamate-meso-2,6-diaminoheptanedioate + 1,6-anhydrous-N-Acetylmuramate in the cytosol_0. anhydrous-N-Acetylmuramyl-tripeptide amidase, encoded by Aliivibrio_sp._A11_bc57__testmultiplegenomes.RAST.CDS.2632 or Aliivibrio_sp._A11_bc57__testmultiplegenomes.RAST.CDS.2490.
- H2O + ATP + 1,6-anhydrous-N-Acetylmuramate => ADP + MurNAc 6-phosphate in the cytosol_0. 1,6-anhydrous-N-Acetylmuramate kinase, encoded by Aliivibrio_sp._A11_bc57__testmultiplegenomes.RAST.CDS.3612.
- H2O + 1,6-anhydrous-N-Acetylmuramyl-tetrapeptide <=> L-alanine-D-glutamate-meso-2,6-diaminoheptanedioate-D-alanine + 1,6-anhydrous-N-Acetylmuramate in the cytosol_0. anhydrous-N-Acetylmuramyl-tetrapeptide amidase, encoded by Aliivibrio_sp._A11_bc57__testmultiplegenomes.RAST.CDS.2632 or Aliivibrio_sp._A11_bc57__testmultiplegenomes.RAST.CDS.2490.
- ATP + UDP-MurNAc + L-alanine-D-glutamate-meso-2,6-diaminoheptanedioate-D-alanine => ADP + Phosphate + H+ + UDP-N-acetylmuramoyl-L-alanyl-D-gamma-glutamyl-meso-2,6-diaminopimelate-D-alanine in the cytosol_0. UDP-N-acetylmuramate:L-alanyl-gamma-D-glutamyl-meso-diaminopimelate-D-alanine ligase, encoded by Aliivibrio_sp._A11_bc57__testmultiplegenomes.RAST.CDS.2011.
- ATP + 1,2-Diisohexadecanoyl-sn-glycerol => ADP + 1,2-diisohexadecanoyl-sn-glycerol 3-phosphate in the cytosol_0. isohexadecanoyl-Diacylglycerol kinase (EC 2.7.1.107), encoded by Aliivibrio_sp._A11_bc57__testmultiplegenomes.RAST.CDS.1849.
- CTP + 1,2-diisohexadecanoyl-sn-glycerol 3-phosphate => PPi + H+ + CDP-1,2-diisohexadecanoylglycerol in the cytosol_0. isohexadecanoyl-phosphatidate cytidylyltransferase (EC 2.7.7.41), encoded by Aliivibrio_sp._A11_bc57__testmultiplegenomes.RAST.CDS.47.
- H2O + 2-Acyl-sn-glycero-3-phosphoglycerol tetradec-7-enoyl => H+ + Glycerophosphoglycerol + tetradecenoate in the cytosol_0. Lysophospholipase L2 (2-acylglycerophosphoglycerol, n-C14:1) (EC 3.1.1.5), encoded by (Aliivibrio_sp._A11_bc57__testmultiplegenomes.RAST.CDS.2963 or Aliivibrio_sp._A11_bc57__testmultiplegenomes.RAST.CDS.3018) or (Aliivibrio_sp._A11_bc57__testmultiplegenomes.RAST.CDS.1154 or Aliivibrio_sp._A11_bc57__testmultiplegenomes.RAST.CDS.2344).
- ATP + 1,2-Diacyl-sn-glycerol dioctadecanoyl => ADP + 1,2-dioctadecanoyl-sn-glycerol 3-phosphate in the cytosol_0. diacylglycerol kinase (n-C18:0) (EC 2.7.1.107), encoded by Aliivibrio_sp._A11_bc57__testmultiplegenomes.RAST.CDS.1849.
- CTP + 1,2-dioctadecanoyl-sn-glycerol 3-phosphate => PPi + H+ + CDP-1,2-dioctadecanoylglycerol in the cytosol_0. CDP-diacylglycerol synthetase (n-C18:0) (EC 2.7.7.41), encoded by Aliivibrio_sp._A11_bc57__testmultiplegenomes.RAST.CDS.47.
- H2O + 1,3-Bisphospho-D-glycerate => Phosphate + H+ + 3-Phosphoglycerate in the cytosol_0. 3-Phospho-D-glyceroyl phosphate phosphohydrolase (EC 3.6.1.7), encoded by Aliivibrio_sp._A11_bc57__testmultiplegenomes.RAST.CDS.579.
- ATP + D-Fructose => ADP + H+ + D-fructose-6-phosphate in the cytosol_0. ATP:D-fructose 6-phosphotransferase (EC 2.7.1.1, 2.7.1.4), encoded by Aliivibrio_sp._A11_bc57__testmultiplegenomes.RAST.CDS.4167.
- 13-methyl-3-hydroxy-tetra-decanoyl-ACP <=> H2O + 13-methyl-trans-tetra-dec-2-enoyl-ACP in the cytosol_0. 13-methyl-3-hydroxy-tetra-decanoyl-ACP hydro-lyase (EC 4.2.1.0), encoded by Aliivibrio_sp._A11_bc57__testmultiplegenomes.RAST.CDS.873.
- ATP + 1,2-Diisoheptadecanoyl-sn-glycerol <=> ADP + 1,2-diisoheptadecanoyl-sn-glycerol 3-phosphate in the cytosol_0. isoheptadecanoyl-Diacylglycerol kinase (EC 2.7.1.107), encoded by Aliivibrio_sp._A11_bc57__testmultiplegenomes.RAST.CDS.1849.
- CTP + 1,2-diisoheptadecanoyl-sn-glycerol 3-phosphate => PPi + H+ + CDP-1,2-diisoheptadecanoylglycerol in the cytosol_0. isoheptadecanoyl-phosphatidate cytidylyltransferase (EC 2.7.7.41), encoded by Aliivibrio_sp._A11_bc57__testmultiplegenomes.RAST.CDS.47.
- R-3-Hydroxyoctadecanoyl-acyl-carrierprotein- <=> H2O + trans-octadec-2-enoyl-[acyl-carrier protein] in the cytosol_0. 3-hydroxyacyl-[acyl-carrier-protein] dehydratase (n-C18:0) (EC 4.2.1.61), encoded by Aliivibrio_sp._A11_bc57__testmultiplegenomes.RAST.CDS.53.
- 10-methyl-3-hydroxy-dodecanoyl-ACP <=> H2O + 10-methyl-trans-dodec-2-enoyl-ACP in the cytosol_0. 10-methyl-3-hydroxy-dodecanoyl-ACP hydro-lyase (EC 4.2.1.0), encoded by Aliivibrio_sp._A11_bc57__testmultiplegenomes.RAST.CDS.53 or Aliivibrio_sp._A11_bc57__testmultiplegenomes.RAST.CDS.873.
- hexadecanoyl-acp + Malonyl-acyl-carrierprotein- => CO2 + ACP + 3-Oxooctodecanoyl-ACP in the cytosol_0. 3-Oxooctodecanoyl-ACP:malonyl-[acyl-carrier-protein] C-acyltransferase (decarboxylating) (EC 2.3.1.0), encoded by Aliivibrio_sp._A11_bc57__testmultiplegenomes.RAST.CDS.319 or (Aliivibrio_sp._A11_bc57__testmultiplegenomes.RAST.CDS.272 or Aliivibrio_sp._A11_bc57__testmultiplegenomes.RAST.CDS.301) or Aliivibrio_sp._A11_bc57__testmultiplegenomes.RAST.CDS.1384 or Aliivibrio_sp._A11_bc57__testmultiplegenomes.RAST.CDS.1397.
- NADPH + H+ + 3-Oxooctodecanoyl-ACP <=> NADP + 3-Hydroxyoctodecanoyl-ACP in the cytosol_0. 3-Hydroxyoctodecanoyl-ACP:NADP+ oxidoreductase (EC 1.1.1.0), encoded by Aliivibrio_sp._A11_bc57__testmultiplegenomes.RAST.CDS.270.
- 3-Hydroxyoctodecanoyl-ACP <=> H2O + trans-Octodec-2-enoyl-ACP in the cytosol_0. trans-Octodec-2-enoyl-ACP hydro-lyase (EC 4.2.1.0), encoded by Aliivibrio_sp._A11_bc57__testmultiplegenomes.RAST.CDS.53.
- H2O + 5-Hydroxyisourate => CO2 + H+ + (R)-Allantoin in the cytosol_0. rxn04132, encoded by unknown gene.
- NADH + 2 O2 + 2 NO => NAD + H+ + 2 Nitrate in the cytosol_0. nitric oxide, NAD(P)H2:oxygen oxidoreductase (EC 1.14.12.17), encoded by Aliivibrio_sp._A11_bc57__testmultiplegenomes.RAST.CDS.2500.
- ATP + 1,2-Dianteisopentadecanoyl-sn-glycerol <=> ADP + 1,2-dianteisopentadecanoyl-sn-glycerol 3-phosphate in the cytosol_0. anteisopentadecanoyl-Diacylglycerol kinase (EC 2.7.1.107), encoded by Aliivibrio_sp._A11_bc57__testmultiplegenomes.RAST.CDS.1849.
- CTP + 1,2-dianteisopentadecanoyl-sn-glycerol 3-phosphate => PPi + H+ + CDP-1,2-dianteisopentadecanoylglycerol in the cytosol_0. anteisopentadecanoyl-phosphatidate cytidylyltransferase (EC 2.7.7.41), encoded by Aliivibrio_sp._A11_bc57__testmultiplegenomes.RAST.CDS.47.
- 9-methyl-3-hydroxy-decanoyl-ACP <=> H2O + 9-methyl-trans-dec-2-enoyl-ACP in the cytosol_0. 9-methyl-3-hydroxy-decanoyl-ACP hydro-lyase (EC 4.2.1.0), encoded by Aliivibrio_sp._A11_bc57__testmultiplegenomes.RAST.CDS.873.
- H2O + 2-Acyl-sn-glycero-3-phosphoethanolamine tetradec-7-enoyl => H+ + Glycerophosphoethanolamine + tetradecenoate in the cytosol_0. Lysophospholipase L2 (2-acylglycerophosphoethanolamine, n-C14:1) (EC 3.1.1.5), encoded by (Aliivibrio_sp._A11_bc57__testmultiplegenomes.RAST.CDS.3018 or Aliivibrio_sp._A11_bc57__testmultiplegenomes.RAST.CDS.2963) or (Aliivibrio_sp._A11_bc57__testmultiplegenomes.RAST.CDS.2344 or Aliivibrio_sp._A11_bc57__testmultiplegenomes.RAST.CDS.1154).
- ATP + CoA + fa1 => PPi + AMP + fa1coa in the cytosol_0. FACOAL140(ISO) (EC 6.2.1.3), encoded by Aliivibrio_sp._A11_bc57__testmultiplegenomes.RAST.CDS.311 or Aliivibrio_sp._A11_bc57__testmultiplegenomes.RAST.CDS.2561 or Aliivibrio_sp._A11_bc57__testmultiplegenomes.RAST.CDS.2553 or Aliivibrio_sp._A11_bc57__testmultiplegenomes.RAST.CDS.1718.
- NADPH + 2 O2 + 2 NO => NADP + H+ + 2 Nitrate in the cytosol_0. nitric oxide, NADPH2:oxygen oxidoreductase (EC 1.14.12.17), encoded by Aliivibrio_sp._A11_bc57__testmultiplegenomes.RAST.CDS.2500.
- Isopentenyldiphosphate + pendp => PPi + H+ + all-trans-Hexaprenyl diphosphate in the cytosol_0. PPTT (EC 2.5.1.-, 2.5.1.33), encoded by Aliivibrio_sp._A11_bc57__testmultiplegenomes.RAST.CDS.1999.
- Isopentenyldiphosphate + all-trans-Hexaprenyl diphosphate => PPi + H+ + all-trans-Heptaprenyl diphosphate in the cytosol_0. trans-hexaprenyltranstransferase (EC 2.5.1.-, 2.5.1.30), encoded by Aliivibrio_sp._A11_bc57__testmultiplegenomes.RAST.CDS.1999.
- ATP + CoA + fa11 => PPi + AMP + fa11coa in the cytosol_0. FACOAL170(ISO) (EC 6.2.1.3), encoded by Aliivibrio_sp._A11_bc57__testmultiplegenomes.RAST.CDS.1718 or Aliivibrio_sp._A11_bc57__testmultiplegenomes.RAST.CDS.2553 or Aliivibrio_sp._A11_bc57__testmultiplegenomes.RAST.CDS.2561 or Aliivibrio_sp._A11_bc57__testmultiplegenomes.RAST.CDS.311.
- 4-methyl-3-hydroxy-hexanoyl-ACP <=> H2O + 4-methyl-trans-hex-2-enoyl-ACP in the cytosol_0. 4-methyl-3-hydroxy-hexanoyl-ACP hydro-lyase (EC 4.2.1.0), encoded by Aliivibrio_sp._A11_bc57__testmultiplegenomes.RAST.CDS.53 or Aliivibrio_sp._A11_bc57__testmultiplegenomes.RAST.CDS.873.
- ATP + CoA + fa3 => PPi + AMP + fa3coa in the cytosol_0. FACOAL150(ISO) (EC 6.2.1.3), encoded by Aliivibrio_sp._A11_bc57__testmultiplegenomes.RAST.CDS.1718 or Aliivibrio_sp._A11_bc57__testmultiplegenomes.RAST.CDS.2553 or Aliivibrio_sp._A11_bc57__testmultiplegenomes.RAST.CDS.2561 or Aliivibrio_sp._A11_bc57__testmultiplegenomes.RAST.CDS.311.
- H2O + 2-tetradec-7-enoyl-sn-glycerol 3-phosphate => 2 H+ + Glycerol-3-phosphate + tetradecenoate in the cytosol_0. Lysophospholipase L2 (2-acylglycerophosphotidate, n-C14:1) (EC 3.1.1.5), encoded by (Aliivibrio_sp._A11_bc57__testmultiplegenomes.RAST.CDS.2963 or Aliivibrio_sp._A11_bc57__testmultiplegenomes.RAST.CDS.3018) or (Aliivibrio_sp._A11_bc57__testmultiplegenomes.RAST.CDS.1154 or Aliivibrio_sp._A11_bc57__testmultiplegenomes.RAST.CDS.2344).
- H2O + three disacharide linked murein units (tetrapeptide crosslinked tetrapeptide (A2pm->D-ala) & tetrapeptide corsslinked tetrapeptide (A2pm->D-ala)) (middle of chain) <=> three disacharide linked murein units (tetrapeptide crosslinked tetrapeptide (A2pm->D-ala), one uncrosslinked tetrapaptide) (middle of chain) in the cytosol_0. murein D,D-endopeptidase (murein4px4px4p) (periplasm), encoded by Aliivibrio_sp._A11_bc57__testmultiplegenomes.RAST.CDS.1778 or Aliivibrio_sp._A11_bc57__testmultiplegenomes.RAST.CDS.1495.
- ATP + 1,2-Diacyl-sn-glycerol didodecanoyl => ADP + 1,2-didodecanoyl-sn-glycerol 3-phosphate in the cytosol_0. diacylglycerol kinase (n-C12:0) (EC 2.7.1.107), encoded by Aliivibrio_sp._A11_bc57__testmultiplegenomes.RAST.CDS.1849.
- CTP + 1,2-didodecanoyl-sn-glycerol 3-phosphate => PPi + H+ + CDP-1,2-didodecanoylglycerol in the cytosol_0. CDP-diacylglycerol synthetase (n-C12:0) (EC 2.7.7.41), encoded by Aliivibrio_sp._A11_bc57__testmultiplegenomes.RAST.CDS.47.
- H2O + XTP => Phosphate + H+ + XDP in the cytosol_0. nucleoside-triphosphatase (XTP) (EC 3.6.1.-, 3.6.1.15), encoded by Aliivibrio_sp._A11_bc57__testmultiplegenomes.RAST.CDS.1689.
- H2O + GppppG <=> 2 GDP in the cytosol_0. Gp4G hydrolase, encoded by Aliivibrio_sp._A11_bc57__testmultiplegenomes.RAST.CDS.1992.
- ATP + NH3 + Undecaprenyl-diphospho-N-acetylmuramoyl--N-acetylglucosamine-L-ala-D-glu-meso-2-6-diaminopimeloyl-D-ala-D-ala => ADP + Phosphate + H+ + Undecaprenyl-diphospho-N-acetylmuramoyl-(N-acetylglucosamine)-L-alanyl-D-glutaminyl-meso-2,6-diaminopimeloyl-D-alanyl-D-alanine in the cytosol_0. Undecaprenyl-diphospho-N-acetylmuramoyl-(N-acetylglucosamine)- (EC 6.3.1.2), encoded by Aliivibrio_sp._A11_bc57__testmultiplegenomes.RAST.CDS.2162.
- H2O + 5-Hydroxyisourate => CO2 + H+ + Allantoin in the cytosol_0. rxn04133, encoded by unknown gene.
- Phosphate + Maltohexaose <=> Glucose-1-phosphate + Maltopentaose in the cytosol_0. Maltodextrin phosphorylase (maltohexaose), encoded by Aliivibrio_sp._A11_bc57__testmultiplegenomes.RAST.CDS.3967.
- Phosphate + Maltopentaose <=> Glucose-1-phosphate + Maltotetraose in the cytosol_0. Maltodextrin phosphorylase (maltopentaose), encoded by Aliivibrio_sp._A11_bc57__testmultiplegenomes.RAST.CDS.3967.
- (R)-3-hydroxy-cis-myristol-7-eoyl-[acyl-carrier protein] <=> H2O + trans-3-cis-7-myristoleoyl-[acyl-carrier protein] in the cytosol_0. 3-hydroxyacyl-[acyl-carrier-protein] dehydratase (n-C14:1) (EC 4.2.1.61), encoded by Aliivibrio_sp._A11_bc57__testmultiplegenomes.RAST.CDS.53 or Aliivibrio_sp._A11_bc57__testmultiplegenomes.RAST.CDS.873.
- H2O + Acetamide => NH3 + Acetate in the cytosol_0. Acetamide amidohydrolase (EC 3.5.1.4), encoded by Aliivibrio_sp._A11_bc57__testmultiplegenomes.RAST.CDS.1889.
- H2O + Cystathionine => NH3 + Pyruvate + Homocysteine in the cytosol_0. Cystathionine L-homocysteine-lyase (deaminating) (EC 4.4.1.8), encoded by Aliivibrio_sp._A11_bc57__testmultiplegenomes.RAST.CDS.1019.
- Pyruvate + UTP => UDP + Phosphoenolpyruvate + H+ in the cytosol_0. UTP pyruvate 2 O phosphotransferase (EC 2.7.1.40), encoded by Aliivibrio_sp._A11_bc57__testmultiplegenomes.RAST.CDS.2559 or Aliivibrio_sp._A11_bc57__testmultiplegenomes.RAST.CDS.3618.
- Pyruvate + CTP => Phosphoenolpyruvate + H+ + CDP in the cytosol_0. CTP pyruvate 2 O phosphotransferase (EC 2.7.1.40), encoded by Aliivibrio_sp._A11_bc57__testmultiplegenomes.RAST.CDS.3618 or Aliivibrio_sp._A11_bc57__testmultiplegenomes.RAST.CDS.2559.
- H2O + NAD + AIR <=> NADH + 2 Formate + 4 H+ + 4-Amino-5-phosphomethyl-2-methylpyrimidine in the cytosol_0. 4-amino-2-methyl-5-phosphomethylpyrimidine synthetase, encoded by Aliivibrio_sp._A11_bc57__testmultiplegenomes.RAST.CDS.2227.
- ATP + 1,2-Diisotetradecanoyl-sn-glycerol <=> ADP + 1,2-diisotetradecanoyl-sn-glycerol 3-phosphate in the cytosol_0. isotetradecanoyl-Diacylglycerol kinase (EC 2.7.1.107), encoded by Aliivibrio_sp._A11_bc57__testmultiplegenomes.RAST.CDS.1849.
- CTP + 1,2-diisotetradecanoyl-sn-glycerol 3-phosphate => PPi + H+ + CDP-1,2-diisotetradecanoylglycerol in the cytosol_0. isotetradecanoyl-phosphatidate cytidylyltransferase (EC 2.7.7.41), encoded by Aliivibrio_sp._A11_bc57__testmultiplegenomes.RAST.CDS.47.
- H2O + TTP => PPi + 2 H+ + dTMP in the cytosol_0. Nucleoside triphosphate pyrophosphorylase (dttp) (EC 3.6.1.-), encoded by Aliivibrio_sp._A11_bc57__testmultiplegenomes.RAST.CDS.2734.
- 2 H2O + 2 Cytochrome c3+ => H2O2 + 2 H+ + 2 Cytochrome c2+ in the cytosol_0. Ferrocytochrome-c:hydrogen-peroxide oxidoreductase (EC 1.11.1.5), encoded by Aliivibrio_sp._A11_bc57__testmultiplegenomes.RAST.CDS.3284.
- ATP + 1,2-Diacyl-sn-glycerol ditetradecanoyl => ADP + 1,2-ditetradecanoyl-sn-glycerol 3-phosphate in the cytosol_0. diacylglycerol kinase (n-C14:0) (EC 2.7.1.107), encoded by Aliivibrio_sp._A11_bc57__testmultiplegenomes.RAST.CDS.1849.
- 2-Oxobutyrate + 2-Hydroxyethyl-ThPP <=> TPP + 2-Aceto-2-hydroxybutanoate in the cytosol_0. (S)-2-Aceto-2-hydroxybutanoate pyruvate-lyase (carboxylating) (EC 2.2.1.6), encoded by (Aliivibrio_sp._A11_bc57__testmultiplegenomes.RAST.CDS.2555 or Aliivibrio_sp._A11_bc57__testmultiplegenomes.RAST.CDS.2277) and (Aliivibrio_sp._A11_bc57__testmultiplegenomes.RAST.CDS.2554 or Aliivibrio_sp._A11_bc57__testmultiplegenomes.RAST.CDS.2278).
- NAD + 4-(Phosphonooxy)-threonine => NADH + CO2 + 3-Amino-2-oxopropyl phosphate in the cytosol_0. 4-(phosphonooxy)threonine:NAD oxidoreductase (EC 1.1.1.262), encoded by Aliivibrio_sp._A11_bc57__testmultiplegenomes.RAST.CDS.1990.
- ATP + 1,2-Diacyl-sn-glycerol dihexadec-9-enoyl => ADP + 1,2-dihexadec-9-enoyl-sn-glycerol 3-phosphate in the cytosol_0. diacylglycerol kinase (n-C16:1) (EC 2.7.1.107), encoded by Aliivibrio_sp._A11_bc57__testmultiplegenomes.RAST.CDS.1849.
- CTP + 1,2-dihexadec-9-enoyl-sn-glycerol 3-phosphate => PPi + H+ + CDP-1,2-dihexadec-9-enoylglycerol in the cytosol_0. CDP-diacylglycerol synthetase (n-C16:1) (EC 2.7.7.41), encoded by Aliivibrio_sp._A11_bc57__testmultiplegenomes.RAST.CDS.47.
- 2 ATP + Reduced-Flavoproteins + 2 Cbi(II) <=> 3 H+ + 2 Triphosphate + 2 Adenosyl cobinamide + Oxidized-Flavoproteins in the cytosol_0. rxn42230_c0 (EC 2.5.1.17), encoded by Aliivibrio_sp._A11_bc57__testmultiplegenomes.RAST.CDS.3204 or (Aliivibrio_sp._A11_bc57__testmultiplegenomes.RAST.CDS.3094 or Aliivibrio_sp._A11_bc57__testmultiplegenomes.RAST.CDS.259).
- H2O + Triphosphate => Phosphate + PPi + 2 H+ in the cytosol_0. Triphosphate phosphohydrolase (EC 3.6.1.1, 3.6.1.25), encoded by Aliivibrio_sp._A11_bc57__testmultiplegenomes.RAST.CDS.2579.
- AMP + Triphosphate <=> ADP + PPi in the cytosol_0. adenylate kinase (Inorganic triphosphate), encoded by Aliivibrio_sp._A11_bc57__testmultiplegenomes.RAST.CDS.1449.
- NH3 + Glyoxalate => H2O + Iminoglycine in the cytosol_0. RXN-13329, encoded by unknown gene.
- H2O + cdiGMP <=> H+ + 5'-Phosphoguanylyl(3'->5')guanosine in the cytosol_0. cyclic bis(3->5')diguanylate 3-guanylylhydrolase (EC 3.1.4.52), encoded by Aliivibrio_sp._A11_bc57__testmultiplegenomes.RAST.CDS.2166.
- Enterobactin + fe3 => Fe-enterochlin in the extracellular_0. enterobactin Fe(III) binding (spontaneous), encoded by unknown gene.
- heptosyl-heptosyl-kdo2-lipidA + ATP => 4 H+ + ADP + phospho-heptosyl-heptosyl-kdo2-lipidA in the cytosol_0. LPS heptose kinase I (LPS core synthesis), encoded by unknown gene.
- ADP-L-glycero-D-manno-heptose + phospho-heptosyl-heptosyl-kdo2-lipidA => heptosyl-phospho-heptosyl-heptosyl-kdo2-lipidA + ADP in the cytosol_0. heptosyltransferase III (LPS core synthesis), encoded by unknown gene.
- ATP + heptosyl-phospho-heptosyl-heptosyl-kdo2-lipidA => H+ + ADP + phospho-heptosyl-phospho-heptosyl-heptosyl-kdo2-lipidA in the cytosol_0. LPS heptose kinase II (LPS core synthesis), encoded by unknown gene.
- phospho-heptosyl-phospho-heptosyl-heptosyl-kdo2-lipidA + CMP-KDO => CMP + H+ + kdo-phospho-heptosyl-phospho-heptosyl-heptosyl-kdo2-lipidA in the cytosol_0. 3-deoxy-D-manno-octulosonic acid transferase III (LPS core biosynthesis), encoded by unknown gene.
- kdo-phospho-heptosyl-phospho-heptosyl-heptosyl-kdo2-lipidA + 4 H+ + dTDP-rhamnose => inner core oligosaccharide lipid A + dTDP in the cytosol_0. rhamnosyltransferase I (LPS core biosynthesis), encoded by unknown gene.
- UDP-glucose + inner core oligosaccharide lipid A => 4 H+ + glucosyl-inner core oligosaccharide lipid A + UDP in the cytosol_0. glucosyltransferase I (LPS core synthesis), encoded by unknown gene.
- UDP-glucose + glucosyl-inner core oligosaccharide lipid A => UDP + galactosyl-glucosyl-inner core oligosaccharide lipid A in the cytosol_0. galactosyltransferase I (LPS core synthesis), encoded by unknown gene.
- UDP-glucose + galactosyl-glucosyl-inner core oligosaccharide lipid A => glucosyl-galactosyl-glucosyl-inner core oligosaccharide lipid A + UDP in the cytosol_0. glucosyltransferase II (LPS core synthesis), encoded by unknown gene.
- UDP-glucose + glucosyl-galactosyl-glucosyl-inner core oligosaccharide lipid A => UDP + glucosyl-glucosyl-galactosyl-glucosyl-inner core oligosaccharide lipid A in the cytosol_0. glucosyltransferase III (LPS core synthesis), encoded by unknown gene.
- glucosyl-glucosyl-galactosyl-glucosyl-inner core oligosaccharide lipid A + ADP-L-glycero-D-manno-heptose => ADP + core oligosaccharide lipid A in the cytosol_0. heptosyltransferase IV (LPS core synthesis), encoded by unknown gene.
- 2-C-methyl-D-erythritol2-4-cyclodiphosphate + Protein dithiol => H2O + Protein disulfide + 1-Hydroxy-2-methyl-2-butenyl 4-diphosphate in the cytosol_0. (E)-4-hydroxy-3-methylbut-2-en-1-yl-diphosphate:protein-disulfide (EC 1.17.4.3), encoded by unknown gene.
- ATP + H2CO3 + Holo-[carboxylase] => ADP + Phosphate + H+ + Carboxybiotin-carboxyl-carrier protein in the cytosol_0. biotin-carboxyl-carrier-protein:carbon-dioxide ligase (ADP-forming) (EC 6.3.4.14), encoded by Aliivibrio_sp._A11_bc57__testmultiplegenomes.RAST.CDS.2400 and Aliivibrio_sp._A11_bc57__testmultiplegenomes.RAST.CDS.2440 and Aliivibrio_sp._A11_bc57__testmultiplegenomes.RAST.CDS.2439.
- Acetyl-CoA + Carboxybiotin-carboxyl-carrier protein => Malonyl-CoA + Holo-[carboxylase] in the cytosol_0. Acetyl-CoA:carbon-dioxide ligase (ADP-forming) (EC 6.4.1.2), encoded by Aliivibrio_sp._A11_bc57__testmultiplegenomes.RAST.CDS.58 and Aliivibrio_sp._A11_bc57__testmultiplegenomes.RAST.CDS.325.
- NADH + 2 H+ + Riboflavin <=> NAD + Reduced riboflavin in the cytosol_0. reduced riboflavin NAD plus oxidoreductase (EC 1.5.1.30, 1.5.1.41), encoded by Aliivibrio_sp._A11_bc57__testmultiplegenomes.RAST.CDS.2196.
- NADP + Reduced riboflavin <=> NADPH + 2 H+ + Riboflavin in the cytosol_0. reduced-riboflavin:NADP+ oxidoreductase (EC 1.5.1.30, 1.5.1.41), encoded by Aliivibrio_sp._A11_bc57__testmultiplegenomes.RAST.CDS.2196.